iYL619_PCP (YeastsModels): One carbon pool by folate
Organism: Yarrowia lipolytica CLIB122
10 reactions and 9 genes.

- 5,10-Methylenetetrahydrofolate + Nicotinamide adenine dinucleotide -> 5,10-Methenyltetrahydrofolate + Nicotinamide adenine dinucleotide - reduced in the cytoplasm. 5,10-methylenetetrahydrofolate:NAD+ oxidoreductase, encoded by YALI0B12078g.
- 5,10-Methylenetetrahydrofolate + Nicotinamide adenine dinucleotide phosphate <-> 5,10-Methenyltetrahydrofolate + Nicotinamide adenine dinucleotide phosphate - reduced in the cytoplasm. 5,10-methylenetetrahydrofolate:NADP+ oxidoreductase, encoded by YALI0E01056g or YALI0F30745g.
- 5,10-Methenyltetrahydrofolate + H2O <-> 10-Formyltetrahydrofolate + H+ in the cytoplasm. 5,10-Methenyltetrahydrofolate 5-hydrolase (decyclizing), encoded by YALI0E01056g or YALI0F30745g.
- N1-(5-Phospho-D-ribosyl)glycinamide + 5,10-Methenyltetrahydrofolate + H2O -> N2-Formyl-N1-(5-phospho-D-ribosyl)glycinamide + 5,6,7,8-Tetrahydrofolate + 2 H+ in the cytoplasm. NO NAME, encoded by YALI0D03069g.
- 5,6,7,8-Tetrahydrofolate + Formate + ATP -> ADP + Phosphate + 10-Formyltetrahydrofolate in the cytoplasm. Formate:tetrahydrofolate ligase (ADP-forming), encoded by YALI0E01056g or YALI0F30745g.
- 5,10-Methenyltetrahydrofolate + H2O -> 5-Formyltetrahydrofolate + H+ in the mitochondrion. S-Aminomethyldihydrolipoylprotein:(6S)-tetrahydrofolate aminomethyltransferase (ammonia-forming), encoded by YALI0F02849g.
- ATP + 5-Formyltetrahydrofolate -> ADP + Phosphate + 5,10-Methenyltetrahydrofolate in the cytoplasm. 5-Formyltetrahydrofolate cyclo-ligase (ADP-forming), encoded by YALI0D01309g.
- L-Methionyl-tRNA (Met) + 10-Formyltetrahydrofolate -> 5,6,7,8-Tetrahydrofolate + N-Formylmethionyl-tRNA + H+ in the mitochondrion. 10-Formyltetrahydrofolate:L-methionyl-tRNA N-formyltransferase, encoded by YALI0F06820g.
- 5,10-Methylenetetrahydrofolate + Nicotinamide adenine dinucleotide - reduced + 2 H+ -> 5-Methyltetrahydrofolate + Nicotinamide adenine dinucleotide in the cytoplasm. 5-methyltetrahydrofolate:NAD+ oxidoreductase, encoded by YALI0B00572g or YALI0B14465g.
- 5,10-Methylenetetrahydrofolate + Nicotinamide adenine dinucleotide phosphate - reduced + 2 H+ -> 5-Methyltetrahydrofolate + Nicotinamide adenine dinucleotide phosphate in the cytoplasm. 5-methyltetrahydrofolate:NADP+ oxidoreductase, encoded by YALI0B00572g or YALI0B14465g.